One subsystem of AGORA2 Acinetobacter haemolyticus ATCC 19194, a genome-scale metabolic model of Acinetobacter haemolyticus ATCC 19194, version 2.01: 8 reactions and 16 genes.

1. (S)-3-Hydroxybutanoyl-coa[c] 3-epimerase, EC 5.1.2.3
   (S)-3-hydroxybutanoyl-CoA(4-) <=> (R)-3-hydroxybutanoyl-CoA(4-)  (cytosol)
   Genes: (HMPREF0015_RS13115 or HMPREF0015_RS02575) or (HMPREF0015_RS13115 or HMPREF0015_RS02575)

2. Acetyl-CoA:acetoacetyl-CoA transferase, reversible, EC 2.8.3.8
   Acetoacetyl-CoA + Acetate <=> Acetoacetate + Acetyl-CoA  (cytosol)
   Genes: unknown gene and HMPREF0015_RS08530

3. Acetyl-CoA:butyrate-CoA transferase, reversible, EC 2.8.3.8
   Acetate + Butanoyl-CoA <=> Acetyl-CoA + Butyrate  (cytosol)
   Genes: HMPREF0015_RS08530 and unknown gene

4. acyl-CoA dehydrogenase (hexanoyl-CoA), EC 1.3.8.1
   H+ + trans-Hex-2-enoyl-CoA + NADH <=> Hexanoyl-CoA (n-C6:0CoA) + NAD+  (cytosol)
   Genes: HMPREF0015_RS13995 or HMPREF0015_RS07385 or HMPREF0015_RS01060 or HMPREF0015_RS05440

5. Hydroxymethylglutaryl-CoA lyase, EC 4.1.3.4
   Hydroxymethylglutaryl-CoA => Acetoacetate + Acetyl-CoA  (cytosol)
   Genes: HMPREF0015_RS08585 or WP_004639177.1

6. succinate-semialdehyde dehydrogenase (NAD), reversible, EC 1.2.1.16, 1.2.1.24
   H2O + NAD+ + Succinic semialdehyde <=> 2 H+ + NADH + Succinate  (cytosol)
   Genes: WP_042874109.1

7. acyl-CoA dehydrogenase (butanoyl-CoA), EC 1.3.8.1
   crotonoyl-CoA(4-) + H+ + NADH <=> Butanoyl-CoA + NAD+  (cytosol)
   Genes: (HMPREF0015_RS13995 or HMPREF0015_RS07385 or HMPREF0015_RS05440 or HMPREF0015_RS01060) or (HMPREF0015_RS05520 or HMPREF0015_RS13635 or HMPREF0015_RS08180 or HMPREF0015_RS01540)

8. acyl-CoA dehydrogenase (butanoyl-CoA)
   Butanoyl-CoA + FAD => crotonoyl-CoA(4-) + FADH2  (cytosol)
   Genes: HMPREF0015_RS08565 or WP_004639169.1

Genes: HMPREF0015_RS13115, HMPREF0015_RS02575, HMPREF0015_RS08530, HMPREF0015_RS13995, HMPREF0015_RS07385, HMPREF0015_RS05440, HMPREF0015_RS01060, HMPREF0015_RS05520, HMPREF0015_RS13635, HMPREF0015_RS08180, HMPREF0015_RS01540, HMPREF0015_RS08565, WP_004639169.1, HMPREF0015_RS08585, WP_004639177.1, WP_042874109.1

Subsystem: Butanoate metabolism